Zeatin biosynthesis in Burkholderia sp. (strain CCGE1002)
Subsystem of Path2Models BMID000000141781, a genome-scale metabolic model of Burkholderia sp. (strain CCGE1002). It holds 1 reaction and 1 gene.
The model assigns no subsystems; reactions are grouped by the KEGG pathway of their KEGG reaction, so a group may be only a fragment of its pathway. Arrows are two-way because the pipeline did not curate directions.

1. delta2-isopentenyl-diphosphate:tRNA isopentenyltransferase, EC 2.5.1.75, 2.5.1.8
   Dimethylallyl diphosphate + polynucleotide <-> diphosphate(3-) + tRNA containing 6-isopentenyladenosine  (intracellular)
   Genes: BC1002_0515
   KEGG R01122